Biosynthesis of siderophore group nonribosomal peptides in Brucella suis biovar 1 (strain 1330)
Subsystem of Path2Models BMID000000140790, a genome-scale metabolic model of Brucella suis biovar 1 (strain 1330). It holds 3 reactions and 3 genes.
The model assigns no subsystems; reactions are grouped by the KEGG pathway of their KEGG reaction, so a group may be only a fragment of its pathway. Arrows are two-way because the pipeline did not curate directions.

1. chorismate hydroxymutase (MNXR3070_i), EC 5.4.4.2, 5.4.99.6
   chorismate(2-) ⇌ isochorismate(2-)  (intracellular)
   Genes: BR_RS10145
   KEGG R01717

2. Isochorismate pyruvate-hydrolase (MNXR3071_i), EC 3.3.2.1
   H2O + isochorismate(2-) ⇌ 2,3-dihydroxy-2,3-dihydrobenzoate + pyruvate  (intracellular)
   Genes: BR_RS10135
   KEGG R03037

3. 2,3-dihydro-2,3-dihydroxybenzoate:NAD+ oxidoreductase (MNXR1542_i), EC 1.3.1.28
   H(+) + NADH(2-) + 2,3-dihydroxybenzoate ⇌ 2,3-dihydroxy-2,3-dihydrobenzoate + NAD(+)  (intracellular)
   Genes: dhbA
   KEGG R01505